# RNA biosynthesis > RNA polymerase II-dependent transcription > transcription co-activation > MEDIATOR complex > other components > component MED26

Organism: Schrenkiella parvula
Source: MapMan bin assignment (PLAZA 5.0)

Genes assigned to this bin (2):
- Sp6g37700
- Sp3g09150

Identifier: 15.3.4.4.5.2
Parent bin: RNA biosynthesis > RNA polymerase II-dependent transcription > transcription co-activation > MEDIATOR complex > other components
